A KEGG organism pathway
Organism: Huiozyma naganishii (Eukaryotes > Fungi > Ascomycetes > Saccharomycetes)
The steps and any description are KEGG's general ones. This genome's genes are matched to them by orthology.

## Reactions
  L-Asparagine => L-Aspartate. L-Asparagine + H2O <=> L-Aspartate + Ammonia (R00485, EC 3.5.1.1). Catalysed by L-asparaginase: KNAG0C05470 (KNAG_0C05470).
  3-Cyano-L-alanine => gamma-Glutamyl-beta-cyanoalanine. 3-Cyano-L-alanine + L-Glutamate <=> gamma-Glutamyl-beta-cyanoalanine + H2O (R03970, EC 2.3.2.2). Catalysed by gamma-glutamyltranspeptidase / glutathione hydrolase: KNAG0F03210 (KNAG_0F03210).
  3-Aminopropiononitrile => gamma-Glutamyl-beta-aminopropiononitrile. 3-Aminopropiononitrile + L-Glutamate <=> gamma-Glutamyl-beta-aminopropiononitrile + H2O (R03971, EC 2.3.2.2). Catalysed by gamma-glutamyltranspeptidase / glutathione hydrolase: KNAG0F03210.
  Glycine <=> L-Serine. 5,10-Methylenetetrahydrofolate + Glycine + H2O <=> Tetrahydrofolate + L-Serine (R00945, EC 2.1.2.1). Catalysed by glycine hydroxymethyltransferase: KNAG0C01850 (KNAG_0C01850), KNAG0E03250 (KNAG_0E03250).

This pathway is Cyanoamino acid metabolism - Huiozyma naganishii.
KEGG pathway kng00460
Class: Metabolism > Metabolism of other amino acids
